A KEGG organism pathway
Organism: Candidatus Borrelia mahuryensis (Prokaryotes > Bacteria > Spirochaetota > Borrelia)
Projected from a reference pathway through KEGG orthologs, so not all of it need apply to this organism.
Only part of this genome's gene assignments is listed here.

Reactions:
- D-Glucose 1-phosphate => UDP-glucose. UTP + D-Glucose 1-phosphate <=> Diphosphate + UDP-glucose (R00289, EC 2.7.7.9). Catalysed by UTP--glucose-1-phosphate uridylyltransferase: F0310_00995.
- Starch => D-Glucose 1-phosphate. Starch + Orthophosphate <=> Amylose + D-Glucose 1-phosphate (R02111, EC 2.4.1.1). Catalysed by 4-alpha-glucanotransferase: malQ (F0310_00775).
- alpha,alpha-Trehalose => alpha,alpha'-Trehalose 6-phosphate. alpha,alpha-Trehalose + Protein N(pi)-phospho-L-histidine <=> alpha,alpha'-Trehalose 6-phosphate + Protein histidine (R02780, EC 2.7.1.201). Catalysed by sugar PTS system EIIA component: F0310_02760.
- Maltose => Maltose 6'-phosphate. Protein N(pi)-phospho-L-histidine + Maltose <=> Protein histidine + Maltose 6'-phosphate (R04111, EC 2.7.1.208). Catalysed by sugar PTS system EIIA component: F0310_02760.
- Maltose => D-Glucose + Amylose. Amylose + n D-Glucose <=> n Maltose (R05196, EC 2.4.1.25). Catalysed by 4-alpha-glucanotransferase: malQ.

This pathway is Starch and sucrose metabolism - Candidatus Borrelia mahuryensis.
KEGG pathway borr00500
Class: Metabolism > Carbohydrate metabolism
